One subsystem of Gemmobacter-aquarius (paromita98/RECONSTRUCTION-OF-GENOME-SCALE-METABOLIC-MODEL), a genome-scale metabolic model of Paragemmobacter aquarius: 3 reactions and 2 genes.

- Formaldehyde + 3-Methyl-2-oxobutanoate -> 2-Dehydropantoate in the cytosol. 2-dehydropantoate formaldehyde-lyase (3-methyl-2-oxobutanoate-forming) (EC 2.1.2.11), encoded by NZ_CP028918_1_3364057_3363248.
- H2O + 5-10-Methylenetetrahydrofolate + 3-Methyl-2-oxobutanoate <-> Tetrahydrofolate + 2-Dehydropantoate in the cytosol. 5,10-Methylenetetrahydrofolate:3-methyl-2-oxobutanoate hydroxymethyltransferase (EC 2.1.2.11), encoded by NZ_CP028918_1_3364057_3363248.
- NADP + Pantoate <-> H+ + NADPH + 2-Dehydropantoate in the cytosol. (R)-Pantoate:NADP+ 2-oxidoreductase (EC 1.1.1.169), encoded by NZ_CP028918_1_2756576_2757550.

Subsystem: phosphopantothenate biosynthesis III (archaebacteria)